Clusters of the STRING functional association network
Organism: Vibrio natriegens

De novo IMP biosynthetic process, and Glycine catabolic process: purL, glyA, purU, folD, ANQ21256.1, purC, purT, purF, purM, purN, purH, purD, purE, purK, fhs, gcvT, glyA-2, gcvH, gcvP, purU-2
One carbon pool by folate, and Glycine cleavage complex: purL, glyA, purU, folD, purT, fhs, gcvT, glyA-2, gcvH, gcvP, purU-2
Tetrahydrofolate interconversion, and Phosphoribosylglycinamide formyltransferase activity: purL, glyA, folD, purT, fhs
De novo IMP biosynthetic process: purF, purM, purN, purH, purD
De novo UMP biosynthetic process, and Permease family: ANQ20323.1, pyrE, carA, carB, ANQ20792.1, pyrD, pyrF, ANQ22310.1, pyrB, pyrI, ANQ23614.1, pyrC
De novo UMP biosynthetic process: carA, carB, pyrD, pyrB, pyrI, pyrC
NUDIX domain, and Deoxyribonucleotide catabolic process: ANQ20312.1, nudF, ANQ22371.1, deoB, deoA, deoC, ANQ23508.1, ANQ24146.1
Pyridine nucleotide biosynthetic process, and NAD(P)+ transhydrogenase activity: nadK, nadA, cobB, ANQ21970.1, ANQ22555.1, ANQ22583.1, ANQ22610.1, nudC, sthA, ANQ23552.1, ANQ23553.1, ANQ23554.1, pncB, ANQ23555.1, nadE, PntA, PntB, ANQ24608.1, nadE-2
Pyridine nucleotide biosynthetic process, and NAD(P)+ transhydrogenase activity: nadK, nadA, cobB, ANQ21970.1, ANQ22555.1, ANQ22583.1, ANQ22610.1, nudC, sthA, nadE, PntA, PntB, ANQ24608.1, nadE-2
Nicotinamide nucleotide biosynthetic process: nadK, cobB, nadE, ANQ24608.1, nadE-2
Ribosome: rpmB, rpmG, rpmE, rpsJ, rplC, rplD, rplW, rplB, rpsS, rplV, rpsC, rplP, rpmC, rpsQ, rplN, rplX, rplE, rpsN, rpsH, rplF, rplR, rpsE, rpmD, rplO, secY, rpmJ, rpsM, rpsK, rpsD, rplQ, rplU, rpmA, rpsU, rplM, rpsI, rpsT, infA, rplY, rpmI, rplT, rpmF, rpsB, rpsO, rplS, rpsP, rplI, rpsR, rpsF, fusA-3, rpsG, rpsL, rplL, rplJ, rplA, rplK, ANQ22912.1
Pyridine nucleotide biosynthetic process: nadA, ANQ21970.1, ANQ22555.1, ANQ22583.1, ANQ22610.1
Mixed, incl. Nicotinate phosphoribosyltransferase-like, C-terminal, and Isochorismatase-like: ANQ23552.1, ANQ23553.1, ANQ23554.1, pncB, ANQ23555.1
Water-soluble vitamin biosynthetic process, and Queuosine biosynthesis: bioH, ANQ20348.1, FolB, ANQ20537.1, ANQ20642.1, queA, tgt, proB, proA, nrdR, RibD, ANQ20800.1, ribB, ribH, queF, bioA, bioB, bioF, bioC, bioD, ANQ21366.1, ANQ21451.1, ANQ21588.1, queC, queE, ANQ21807.1, ANQ21939.1, ribA, ANQ22021.1, ANQ22199.1, ANQ22420.1, FolP, ANQ22543.1, panB, panC, ANQ22554.1, coaE, zapD, acpS, pdxJ, queG, coaA, birA, murB, ANQ22916.1, ANQ22958.1, ANQ23241.1, pdxY, pdxH, ribB-2, folE, ANQ24078.1, ANQ24099.1, ANQ24261.1
Water-soluble vitamin biosynthetic process, and Queuosine biosynthesis: bioH, FolB, ANQ20537.1, ANQ20642.1, queA, tgt, proB, proA, nrdR, RibD, ANQ20800.1, ribB, ribH, queF, bioA, bioB, bioF, bioC, bioD, ANQ21366.1, ANQ21451.1, ANQ21588.1, queC, queE, ANQ21939.1, ribA, ANQ22021.1, ANQ22199.1, FolP, ANQ22543.1, pdxJ, queG, birA, murB, ANQ22916.1, ANQ22958.1, ANQ23241.1, pdxY, pdxH, ribB-2, folE, ANQ24078.1, ANQ24099.1
Mixed, incl. Riboflavin metabolism, and Biotin biosynthesis: bioH, ANQ20642.1, proB, proA, nrdR, RibD, ANQ20800.1, ribB, ribH, bioA, bioB, bioF, bioC, bioD, ANQ21451.1, ANQ21588.1, ribA, pdxJ, birA, murB, ANQ22916.1, ANQ22958.1, ANQ23241.1, pdxY, pdxH, ribB-2, ANQ24078.1
Ribosome: rpmB, rpmG, rpsJ, rplC, rplD, rplW, rplB, rpsS, rplV, rpsC, rplP, rpmC, rpsQ, rplN, rplX, rplE, rpsN, rpsH, rplF, rplR, rpsE, rpmD, rplO, secY, rpmJ, rpsM, rpsK, rpsD, rplQ, rplU, rpmA, rplM, rpsI, infA, rplY, rpmI, rplT, rpmF, rpsB, rpsO, rplS, rpsP, rplI, rpsR, rpsF, rpsG, rpsL, rplL, rplJ, rplA, rplK
Riboflavin metabolism, and Carbapenem biosynthesis: ANQ20642.1, proB, proA, nrdR, RibD, ANQ20800.1, ribB, ribH, ANQ21588.1, ribA, ANQ22958.1, ANQ23241.1, ribB-2, ANQ24078.1
Riboflavin biosynthesis, and Lumazine-binding domain: RibD, ANQ20800.1, ribB, ribH, ANQ21588.1, ribA, ribB-2
rRNA-binding: rpsJ, rplC, rplD, rplW, rplB, rpsS, rplV, rpsC, rplP, rpmC, rpsQ, rplN, rplX, rplE, rpsN, rpsH, rplF, rplR, rpsE, rpmD, rplO, secY, rpsM, rpsK, rpsD, infA, rpsB, rpsO, rpsG, rpsL
rRNA-binding: rplC, rplD, rplW, rplB, rplV, rplP, rpmC, rplN, rplX, rplE, rplF, rplR, rpmD, rplO, secY
Biotin biosynthesis: bioH, bioA, bioB, bioF, bioC, bioD
Queuosine biosynthesis, and Folic acid biosynthetic process: FolB, ANQ20537.1, queA, tgt, queF, ANQ21366.1, queC, queE, ANQ21939.1, ANQ22021.1, ANQ22199.1, FolP, ANQ22543.1, queG, folE, ANQ24099.1
Folic acid biosynthetic process, and Folate biosynthesis: FolB, ANQ20537.1, ANQ21366.1, ANQ21939.1, ANQ22021.1, ANQ22199.1, FolP, ANQ22543.1, folE, ANQ24099.1
Folic acid biosynthetic process: FolB, ANQ20537.1, ANQ22021.1, FolP, ANQ22543.1
Large ribosomal subunit, and rRNA-binding: rplE, rplF, rplR, rpmD, rplO
Folate biosynthesis: ANQ21366.1, ANQ21939.1, ANQ22199.1, folE, ANQ24099.1
Queuosine biosynthesis: queA, tgt, queF, queC, queE, queG
Pantothenate metabolic process, and Protein phosphopantetheinylation: ANQ20348.1, ANQ21807.1, ANQ22420.1, panB, panC, acpS, coaA, ANQ24261.1
Isoprene biosynthesis, and Polyprenyl synthetase: ANQ20485.1, ispH, ispG, xseA, dxs, ANQ20807.1, xseB, ispE, dxr, ispF, ispD
Isopentenyl diphosphate metabolic process: ispH, ispG, ispE, ispF, ispD
Aromatic amino acid family biosynthetic process, and Histidine biosynthesis: argR, tyrA, PheA, aroA, ANQ21222.1, hisG, hisD, hisC, hisB, hisH, hisA, hisF, hisI, serC, PabB, ANQ21987.1, ANQ21988.1, trpD, trpF, trpB, trpA, ANQ22068.1, aroC, argA, ANQ22621.1, arcA, ANQ22679.1, aroB, aroK, argH, argG, argB, argC, argE, argD, ANQ22814.1, aroQ, aroE, ANQ24874.1, aroQ-2, ANQ23890.1, ANQ24302.1, ANQ24392.1, trpB-2
Aromatic amino acid family biosynthetic process, and Histidine biosynthesis: tyrA, PheA, aroA, hisG, hisD, hisC, hisB, hisH, hisA, hisF, hisI, PabB, ANQ21987.1, ANQ21988.1, trpD, trpF, trpB, trpA, ANQ22068.1, aroC, aroB, aroK, ANQ22814.1, aroQ, aroE, ANQ24874.1, aroQ-2, ANQ23890.1, ANQ24302.1, trpB-2
Aromatic amino acid family biosynthetic process: tyrA, PheA, aroA, PabB, ANQ21987.1, ANQ21988.1, trpD, trpF, trpB, trpA, ANQ22068.1, aroC, aroB, aroK, ANQ22814.1, aroQ, aroE, aroQ-2, ANQ23890.1, ANQ24302.1, trpB-2
Tryptophan biosynthesis: ANQ21987.1, ANQ21988.1, trpD, trpF, trpB, trpA, trpB-2
Chorismate biosynthetic process: aroB, aroK, aroQ, aroE, aroQ-2, ANQ23890.1
Histidine biosynthesis: hisG, hisD, hisB, hisH, hisA, hisF, hisI
Arginine biosynthesis, and Ornithine metabolic process: argR, argA, arcA, ANQ22679.1, argH, argG, argB, argC, argE, argD, ANQ24392.1
Arginine biosynthesis: argA, argH, argG, argB, argC
Large ribosomal subunit, and Methylation: rplC, rplD, rplB, rplV, rplP
